L-lysine degradation via saccharopine pathway in Nonlabens agnitus

Class: Amino-acid degradation. Proteins placed by automatic annotation (unreviewed entries).

Sub-pathway: glutaryl-CoA from L-lysine
Step 6 of 6: dihydrolipoyllysine-residue succinyltransferase (EC 2.3.1.61). Genes: BST86_13130 (A0A2S9WWW6)
  N(6)-[(R)-dihydrolipoyl]-L-lysyl-[protein] + succinyl-CoA = N(6)-[(R)-S(8)-succinyldihydrolipoyl]-L-lysyl-[protein] + CoA [RHEA:15213]
